Organism: Desulfurobacterium indicum. Proteins placed by automatic annotation (unreviewed entries).

Sub-pathway: GMP from XMP (L-Gln route)
Step 1 of 1: GMP synthase (glutamine-hydrolyzing) (EC 6.3.5.2). Genes: guaA (BLW93_05935, A0A1R1MKH6)
  XMP + L-glutamine + ATP + H2O = GMP + L-glutamate + AMP + diphosphate + 2 H(+) [RHEA:11680]

Pathway: GMP biosynthesis (purine metabolism) in Desulfurobacterium indicum.
